Polypeptide chain elongation in Rhizopus microsporus ATCC 52813

Class: Protein biosynthesis. Proteins placed by automatic annotation (unreviewed entries).

Member. Genes: RHIMIDRAFT_293970 (A0A2G4SMN0), RHIMIDRAFT_280097 (A0A2G4SY42), RHIMIDRAFT_221527 (A0A2G4T9B6)
  ATP + H2O = ADP + phosphate + H(+) [RHEA:13065]
Other members. Genes: MEF1 (RHIMIDRAFT_271033, A0A2G4SGD5)
